Clusters of the STRING functional association network
Organism: Blastomyces silverae

Protein refolding, and PAM complex, Tim23 associated import motor: EMPG_10041 (Chaperonin GroEL); EMPG_17844 (Chaperonin GroES); EMPG_14236 (GrpE protein homolog); EMPG_13974 (Tim44 domain-containing protein); EMPG_14102 (Molecular chaperone DnaJ); EMPG_14233 (Hsp70-like protein)
Hsp90 protein binding, and Protein stabilization: EMPG_17582 (Aha1_N domain-containing protein); EMPG_16972 (Peptidyl-prolyl cis-trans isomerase D); EMPG_16692 (DUF383 domain-containing protein); EMPG_16223 (Uncharacterized protein); EMPG_09945 (Cell division cycle protein 37); EMPG_16096 (TPR_REGION domain-containing protein); EMPG_14013 (Heat shock protein 90); EMPG_09620 (Uncharacterized protein); EMPG_14392 (Uncharacterized protein); EMPG_12591 (Serine/threonine-protein phosphatase); EMPG_11323 (CS domain-containing protein)
Hsp90 protein binding, and Protein stabilization: EMPG_17582 (Aha1_N domain-containing protein); EMPG_16972 (Peptidyl-prolyl cis-trans isomerase D); EMPG_09945 (Cell division cycle protein 37); EMPG_14013 (Heat shock protein 90); EMPG_12591 (Serine/threonine-protein phosphatase); EMPG_11323 (CS domain-containing protein)
Mixed, incl. ATP-dependent peptidase activity, and Protein insertion into membrane from inner side: EMPG_10947 (Prohibitin); EMPG_10785 (AFG3 family protein); EMPG_10612 (Uncharacterized protein); EMPG_17134 (ATP-dependent Clp protease proteolytic subunit); EMPG_16750 (AAA domain-containing protein); EMPG_16029 (Rhomboid domain-containing protein); EMPG_16168 (Mitochondrial chaperone BCS1); EMPG_14888 (Uncharacterized protein); EMPG_14339 (Lon protease homolog 2, peroxisomal); EMPG_16122 (DUF2263 domain-containing protein); EMPG_13767 (Uncharacterized protein); EMPG_14172 (Uncharacterized protein); EMPG_13996 (Uncharacterized protein); EMPG_12692 (DUF2263 domain-containing protein); PIM1 (Lon protease homolog, mitochondrial); EMPG_13981 (Cell division cycle 20-like protein 1, cofactor-APC complex); EMPG_11654 (Prohibitin); EMPG_11439 (PHB domain-containing protein); EMPG_12362 (ATP-dependent Clp protease ATP-binding subunit ClpX)
Mitochondrial calcium ion transport, and Lon protease: EMPG_10947 (Prohibitin); EMPG_10785 (AFG3 family protein); EMPG_17134 (ATP-dependent Clp protease proteolytic subunit); EMPG_16750 (AAA domain-containing protein); EMPG_16029 (Rhomboid domain-containing protein); EMPG_14339 (Lon protease homolog 2, peroxisomal); EMPG_14172 (Uncharacterized protein); PIM1 (Lon protease homolog, mitochondrial); EMPG_13981 (Cell division cycle 20-like protein 1, cofactor-APC complex); EMPG_11654 (Prohibitin); EMPG_11439 (PHB domain-containing protein); EMPG_12362 (ATP-dependent Clp protease ATP-binding subunit ClpX)
Mitochondrial calcium ion transport: EMPG_10947 (Prohibitin); EMPG_10785 (AFG3 family protein); EMPG_16750 (AAA domain-containing protein); EMPG_16029 (Rhomboid domain-containing protein); EMPG_13981 (Cell division cycle 20-like protein 1, cofactor-APC complex); EMPG_11654 (Prohibitin)
Chaperonin-mediated protein folding: EMPG_10800 (Phosducin domain-containing protein); EMPG_10211 (Prefoldin subunit 4); EMPG_16623 (Prefoldin beta subunit); EMPG_16040 (T-complex protein 1 subunit zeta); EMPG_15715 (Prefoldin alpha subunit); EMPG_15048 (Phosducin domain-containing protein); EMPG_09917 (T-complex protein 1 subunit beta); EMPG_16601 (T-complex protein 1 subunit eta); EMPG_16166 (T-complex protein 1 subunit gamma); EMPG_15434 (Uncharacterized protein); EMPG_13365 (T-complex protein 1 subunit epsilon); EMPG_15014 (Prefoldin subunit 1); EMPG_14869 (T-complex protein 1 subunit delta); EMPG_12601 (Prefoldin subunit 3); EMPG_09655 (Uncharacterized protein); EMPG_11296 (T-complex protein 1 subunit alpha)
Chaperonin-containing T-complex: EMPG_16040 (T-complex protein 1 subunit zeta); EMPG_09917 (T-complex protein 1 subunit beta); EMPG_16601 (T-complex protein 1 subunit eta); EMPG_16166 (T-complex protein 1 subunit gamma); EMPG_13365 (T-complex protein 1 subunit epsilon); EMPG_14869 (T-complex protein 1 subunit delta); EMPG_11296 (T-complex protein 1 subunit alpha)
Prefoldin complex: EMPG_10211 (Prefoldin subunit 4); EMPG_16623 (Prefoldin beta subunit); EMPG_15715 (Prefoldin alpha subunit); EMPG_15014 (Prefoldin subunit 1); EMPG_09655 (Uncharacterized protein)
Mixed, incl. Cellular oxidant detoxification, and Glutathione S-transferase, C-terminal: EMPG_10932 (Glutathione peroxidase); EMPG_10983 (Catalase); EMPG_10364 (Superoxide dismutase [Cu-Zn]); EMPG_10068 (DSBA domain-containing protein); EMPG_17495 (F-box domain-containing protein); EMPG_17658 (Peptide-methionine (S)-S-oxide reductase); EMPG_17120 (Uncharacterized protein); EMPG_17219 (Uncharacterized protein); EMPG_16757 (Superoxide dismutase); EMPG_17066 (Protein disulfide-isomerase); EMPG_09971 (Peptide-methionine (R)-S-oxide reductase); EMPG_16360 (Peroxiredoxin); EMPG_17797 (Glutathione S-transferase); EMPG_15448 (Microsomal epoxide hydrolase); EMPG_15056 (Protein disulfide-isomerase A6); EMPG_15162 (Glutathione S-transferase); EMPG_16761 (Glutathione S-transferase); EMPG_16714 (Uncharacterized protein); EMPG_16639 (Peroxidase); EMPG_14386 (Maleylacetoacetate isomerase); EMPG_14150 (Peroxiredoxin); EMPG_13914 (Peptidyl-prolyl cis-trans isomerase); EMPG_13708 (Uncharacterized protein); EMPG_13651 (Autophagy-related protein); EMPG_13249 (Uncharacterized protein); EMPG_09703 (Glutaredoxin); EMPG_12962 (FAA_hydrolase domain-containing protein); EMPG_14968 (Glutathione reductase); EMPG_12854 (Uncharacterized protein); EMPG_13170 (GST C-terminal domain-containing protein); EMPG_12622 (HMA domain-containing protein); EMPG_12643 (Arrestin_N domain-containing protein); EMPG_14387 (Fumarylacetoacetase); EMPG_09585 (Uncharacterized protein); EMPG_12564 (Superoxide dismutase); EMPG_12063 (Glutathione synthetase); EMPG_12021 (Glutathione S-transferase); EMPG_11847 (Uncharacterized protein); EMPG_13817 (Uncharacterized protein); EMPG_13778 (Uncharacterized protein); EMPG_09465 (Uncharacterized protein); EMPG_09407 (Protein disulfide-isomerase); EMPG_11473 (Fungal_trans domain-containing protein); EMPG_11586 (DJ-1_PfpI domain-containing protein); EMPG_11558 (Protein disulfide-isomerase)
Mixed, incl. Detoxification of Reactive Oxygen Species, and Protein disulfide isomerase activity: EMPG_10932 (Glutathione peroxidase); EMPG_10983 (Catalase); EMPG_10364 (Superoxide dismutase [Cu-Zn]); EMPG_17495 (F-box domain-containing protein); EMPG_17658 (Peptide-methionine (S)-S-oxide reductase); EMPG_17120 (Uncharacterized protein); EMPG_17219 (Uncharacterized protein); EMPG_16757 (Superoxide dismutase); EMPG_17066 (Protein disulfide-isomerase); EMPG_09971 (Peptide-methionine (R)-S-oxide reductase); EMPG_16360 (Peroxiredoxin); EMPG_15056 (Protein disulfide-isomerase A6); EMPG_14150 (Peroxiredoxin); EMPG_13914 (Peptidyl-prolyl cis-trans isomerase); EMPG_13708 (Uncharacterized protein); EMPG_13651 (Autophagy-related protein); EMPG_13249 (Uncharacterized protein); EMPG_09703 (Glutaredoxin); EMPG_12622 (HMA domain-containing protein); EMPG_12643 (Arrestin_N domain-containing protein); EMPG_12564 (Superoxide dismutase); EMPG_13817 (Uncharacterized protein); EMPG_09407 (Protein disulfide-isomerase); EMPG_11473 (Fungal_trans domain-containing protein); EMPG_11586 (DJ-1_PfpI domain-containing protein); EMPG_11558 (Protein disulfide-isomerase)
Mixed, incl. Protein disulfide isomerase activity, and Protein repair: EMPG_17658 (Peptide-methionine (S)-S-oxide reductase); EMPG_17120 (Uncharacterized protein); EMPG_17066 (Protein disulfide-isomerase); EMPG_09971 (Peptide-methionine (R)-S-oxide reductase); EMPG_15056 (Protein disulfide-isomerase A6); EMPG_13914 (Peptidyl-prolyl cis-trans isomerase); EMPG_13708 (Uncharacterized protein); EMPG_13651 (Autophagy-related protein); EMPG_13817 (Uncharacterized protein); EMPG_09407 (Protein disulfide-isomerase); EMPG_11473 (Fungal_trans domain-containing protein); EMPG_11558 (Protein disulfide-isomerase)
Protein disulfide isomerase activity, and Protein repair: EMPG_17658 (Peptide-methionine (S)-S-oxide reductase); EMPG_17066 (Protein disulfide-isomerase); EMPG_09971 (Peptide-methionine (R)-S-oxide reductase); EMPG_15056 (Protein disulfide-isomerase A6); EMPG_13817 (Uncharacterized protein); EMPG_09407 (Protein disulfide-isomerase); EMPG_11558 (Protein disulfide-isomerase)
Mixed, incl. Zinc finger, CCHC-type superfamily, and Fungal specific transcription factor domain: EMPG_10703 (Zn(2)-C6 fungal-type domain-containing protein); EMPG_16476 (Uncharacterized protein); EMPG_09667 (Uncharacterized protein); EMPG_12465 (CCHC-type domain-containing protein); EMPG_11575 (Uncharacterized protein)
Detoxification of Reactive Oxygen Species: EMPG_10932 (Glutathione peroxidase); EMPG_10983 (Catalase); EMPG_10364 (Superoxide dismutase [Cu-Zn]); EMPG_17495 (F-box domain-containing protein); EMPG_17219 (Uncharacterized protein); EMPG_16757 (Superoxide dismutase); EMPG_16360 (Peroxiredoxin); EMPG_14150 (Peroxiredoxin); EMPG_12622 (HMA domain-containing protein); EMPG_12564 (Superoxide dismutase)
Peroxidase, and Superoxide dismutase activity: EMPG_10932 (Glutathione peroxidase); EMPG_10983 (Catalase); EMPG_17495 (F-box domain-containing protein); EMPG_17219 (Uncharacterized protein); EMPG_16360 (Peroxiredoxin)
Mixed, incl. Glutathione transferase activity, and Fumarylacetoacetase-like, C-terminal: EMPG_10068 (DSBA domain-containing protein); EMPG_17797 (Glutathione S-transferase); EMPG_15448 (Microsomal epoxide hydrolase); EMPG_15162 (Glutathione S-transferase); EMPG_16761 (Glutathione S-transferase); EMPG_16714 (Uncharacterized protein); EMPG_16639 (Peroxidase); EMPG_14386 (Maleylacetoacetate isomerase); EMPG_12962 (FAA_hydrolase domain-containing protein); EMPG_14968 (Glutathione reductase); EMPG_12854 (Uncharacterized protein); EMPG_13170 (GST C-terminal domain-containing protein); EMPG_14387 (Fumarylacetoacetase); EMPG_09585 (Uncharacterized protein); EMPG_12063 (Glutathione synthetase); EMPG_12021 (Glutathione S-transferase); EMPG_11847 (Uncharacterized protein); EMPG_13778 (Uncharacterized protein); EMPG_09465 (Uncharacterized protein)
Glutathione transferase activity, and Cell redox homeostasis: EMPG_17797 (Glutathione S-transferase); EMPG_15162 (Glutathione S-transferase); EMPG_16761 (Glutathione S-transferase); EMPG_16639 (Peroxidase); EMPG_14968 (Glutathione reductase); EMPG_12063 (Glutathione synthetase); EMPG_12021 (Glutathione S-transferase); EMPG_11847 (Uncharacterized protein); EMPG_13778 (Uncharacterized protein); EMPG_09465 (Uncharacterized protein)
Oxidoreductase activity, acting on phosphorus or arsenic in donors, and Cell redox homeostasis: EMPG_15162 (Glutathione S-transferase); EMPG_16639 (Peroxidase); EMPG_14968 (Glutathione reductase); EMPG_12063 (Glutathione synthetase); EMPG_11847 (Uncharacterized protein)
Fumarylacetoacetase-like, C-terminal, and Glutathione S-transferase, C-terminal domain: EMPG_15448 (Microsomal epoxide hydrolase); EMPG_14386 (Maleylacetoacetate isomerase); EMPG_12962 (FAA_hydrolase domain-containing protein); EMPG_12854 (Uncharacterized protein); EMPG_14387 (Fumarylacetoacetase)
Positive regulation of cytoplasmic translation, and La-type HTH domain: EMPG_10552 (J domain-containing protein); EMPG_16744 (Cellular nucleic acid-binding protein); EMPG_17193 (eIF2A domain-containing protein); EMPG_14472 (Cellular nucleic acid-binding protein); EMPG_13982 (HTH La-type RNA-binding domain-containing protein)
Mixed, incl. Outer kinetochore, and Pentatricopeptide repeat: EMPG_11181 (Uncharacterized protein); EMPG_11151 (Uncharacterized protein); EMPG_10827 (Spindle pole body component); EMPG_10750 (Oxidoreductase); EMPG_10308 (Uncharacterized protein); EMPG_17627 (Uncharacterized protein); EMPG_17499 (Acetyltransferase); EMPG_17415 (Uncharacterized protein); EMPG_16575 (tRNA pseudouridine38/39 synthase); EMPG_10346 (Tubulin gamma); EMPG_16141 (Uncharacterized protein); EMPG_16188 (Uncharacterized protein); EMPG_09250 (Uncharacterized protein); EMPG_15690 (Uncharacterized protein); EMPG_17469 (Uncharacterized protein); EMPG_14780 (Uncharacterized protein); EMPG_14566 (Uncharacterized protein); EMPG_16357 (Uncharacterized protein); EMPG_16127 (Uncharacterized protein); EMPG_09863 (Uncharacterized protein); EMPG_14008 (Uncharacterized protein); EMPG_09744 (Uncharacterized protein); EMPG_13333 (Uncharacterized protein); EMPG_09745 (Uncharacterized protein); EMPG_13334 (Uncharacterized protein); EMPG_14957 (Spindle pole body component); EMPG_13114 (Uncharacterized protein); EMPG_12710 (Uncharacterized protein); EMPG_12496 (J domain-containing protein); EMPG_14117 (Oxidoreductase); EMPG_12272 (Uncharacterized protein); EMPG_13567 (Uncharacterized protein); EMPG_12000 (Spindle pole body component); EMPG_13577 (Spindle pole body component); EMPG_11461 (KH_dom_type_1 domain-containing protein); EMPG_11785 (DASH complex subunit DAM1); EMPG_11524 (Uncharacterized protein); EMPG_11676 (Pseudouridylate synthase); EMPG_11460 (Peroxin/Ferlin domain-containing protein); EMPG_13032 (Uncharacterized protein); EMPG_11267 (SpoU_sub_bind domain-containing protein); EMPG_12813 (G domain-containing protein)
Mixed, incl. Pentatricopeptide repeat, and Gamma-tubulin complex: EMPG_11151 (Uncharacterized protein); EMPG_10827 (Spindle pole body component); EMPG_10750 (Oxidoreductase); EMPG_10308 (Uncharacterized protein); EMPG_17627 (Uncharacterized protein); EMPG_17499 (Acetyltransferase); EMPG_17415 (Uncharacterized protein); EMPG_16575 (tRNA pseudouridine38/39 synthase); EMPG_10346 (Tubulin gamma); EMPG_16141 (Uncharacterized protein); EMPG_09250 (Uncharacterized protein); EMPG_15690 (Uncharacterized protein); EMPG_14780 (Uncharacterized protein); EMPG_14566 (Uncharacterized protein); EMPG_09863 (Uncharacterized protein); EMPG_14008 (Uncharacterized protein); EMPG_13334 (Uncharacterized protein); EMPG_14957 (Spindle pole body component); EMPG_13114 (Uncharacterized protein); EMPG_12710 (Uncharacterized protein); EMPG_12496 (J domain-containing protein); EMPG_14117 (Oxidoreductase); EMPG_12272 (Uncharacterized protein); EMPG_12000 (Spindle pole body component); EMPG_13577 (Spindle pole body component); EMPG_11461 (KH_dom_type_1 domain-containing protein); EMPG_11524 (Uncharacterized protein); EMPG_11676 (Pseudouridylate synthase); EMPG_11460 (Peroxin/Ferlin domain-containing protein); EMPG_13032 (Uncharacterized protein); EMPG_11267 (SpoU_sub_bind domain-containing protein); EMPG_12813 (G domain-containing protein)
Pentatricopeptide repeat, and Gamma-tubulin complex: EMPG_11151 (Uncharacterized protein); EMPG_10827 (Spindle pole body component); EMPG_17627 (Uncharacterized protein); EMPG_17415 (Uncharacterized protein); EMPG_10346 (Tubulin gamma); EMPG_16141 (Uncharacterized protein); EMPG_09250 (Uncharacterized protein); EMPG_15690 (Uncharacterized protein); EMPG_14780 (Uncharacterized protein); EMPG_14008 (Uncharacterized protein); EMPG_13334 (Uncharacterized protein); EMPG_14957 (Spindle pole body component); EMPG_12710 (Uncharacterized protein); EMPG_12000 (Spindle pole body component); EMPG_13577 (Spindle pole body component); EMPG_11461 (KH_dom_type_1 domain-containing protein); EMPG_11524 (Uncharacterized protein); EMPG_13032 (Uncharacterized protein)
Gamma-tubulin complex, and Pentatricopeptide repeat: EMPG_10827 (Spindle pole body component); EMPG_17627 (Uncharacterized protein); EMPG_17415 (Uncharacterized protein); EMPG_10346 (Tubulin gamma); EMPG_16141 (Uncharacterized protein); EMPG_14957 (Spindle pole body component); EMPG_12710 (Uncharacterized protein); EMPG_12000 (Spindle pole body component); EMPG_13577 (Spindle pole body component); EMPG_11461 (KH_dom_type_1 domain-containing protein); EMPG_11524 (Uncharacterized protein)
Gamma-tubulin complex: EMPG_10827 (Spindle pole body component); EMPG_17415 (Uncharacterized protein); EMPG_10346 (Tubulin gamma); EMPG_14957 (Spindle pole body component); EMPG_12000 (Spindle pole body component); EMPG_13577 (Spindle pole body component)
Mixed, incl. Pseudouridine synthase activity, and Nitronate monooxygenase activity: EMPG_16575 (tRNA pseudouridine38/39 synthase); EMPG_14566 (Uncharacterized protein); EMPG_13114 (Uncharacterized protein); EMPG_12496 (J domain-containing protein); EMPG_14117 (Oxidoreductase); EMPG_12272 (Uncharacterized protein); EMPG_11676 (Pseudouridylate synthase); EMPG_11460 (Peroxin/Ferlin domain-containing protein); EMPG_11267 (SpoU_sub_bind domain-containing protein); EMPG_12813 (G domain-containing protein)
Mixed, incl. CRAL-TRIO lipid binding domain, and Depolymerisation of the Nuclear Lamina: EMPG_11044 (Uncharacterized protein); EMPG_09287 (ANK_REP_REGION domain-containing protein); EMPG_17151 (Uncharacterized protein); EMPG_10360 (CRAL-TRIO domain-containing protein); EMPG_17855 (Uncharacterized protein); EMPG_15438 (Uncharacterized protein); EMPG_15657 (APH domain-containing protein); EMPG_15605 (Uncharacterized protein); EMPG_14905 (Uncharacterized protein); EMPG_15138 (APH domain-containing protein); EMPG_15075 (Phosphatidylinositol transfer protein SFH5); EMPG_14634 (Uncharacterized protein); EMPG_14258 (Uncharacterized protein); EMPG_09900 (Oxidoreductase); EMPG_14098 (Uncharacterized protein); EMPG_14257 (Uncharacterized protein); EMPG_13292 (CRAL-TRIO domain-containing protein); EMPG_12971 (Uncharacterized protein); EMPG_12386 (RTC4 domain-containing protein); EMPG_09452 (Uncharacterized protein); EMPG_11884 (Uncharacterized protein); EMPG_11784 (CRAL-TRIO domain-containing protein); EMPG_11427 (FCP1 homology domain-containing protein); EMPG_11604 (Uncharacterized protein); EMPG_12023 (Uncharacterized protein)
tRNA pseudouridine synthesis, and Protein of unknown function DUF4360: EMPG_16575 (tRNA pseudouridine38/39 synthase); EMPG_13114 (Uncharacterized protein); EMPG_11676 (Pseudouridylate synthase); EMPG_11267 (SpoU_sub_bind domain-containing protein); EMPG_12813 (G domain-containing protein)
Mixed, incl. CRAL-TRIO lipid binding domain, and Tuberculosis: EMPG_09287 (ANK_REP_REGION domain-containing protein); EMPG_17151 (Uncharacterized protein); EMPG_10360 (CRAL-TRIO domain-containing protein); EMPG_15657 (APH domain-containing protein); EMPG_15075 (Phosphatidylinositol transfer protein SFH5); EMPG_14634 (Uncharacterized protein); EMPG_14258 (Uncharacterized protein); EMPG_14257 (Uncharacterized protein); EMPG_13292 (CRAL-TRIO domain-containing protein); EMPG_12386 (RTC4 domain-containing protein); EMPG_09452 (Uncharacterized protein); EMPG_11784 (CRAL-TRIO domain-containing protein); EMPG_12023 (Uncharacterized protein)
DASH complex, and Ribosomal protein L10P: EMPG_11181 (Uncharacterized protein); EMPG_16188 (Uncharacterized protein); EMPG_17469 (Uncharacterized protein); EMPG_16357 (Uncharacterized protein); EMPG_16127 (Uncharacterized protein); EMPG_09744 (Uncharacterized protein); EMPG_13333 (Uncharacterized protein); EMPG_09745 (Uncharacterized protein); EMPG_13567 (Uncharacterized protein); EMPG_11785 (DASH complex subunit DAM1)
DASH complex: EMPG_16188 (Uncharacterized protein); EMPG_17469 (Uncharacterized protein); EMPG_13333 (Uncharacterized protein); EMPG_13567 (Uncharacterized protein); EMPG_11785 (DASH complex subunit DAM1)
CRAL-TRIO lipid binding domain, and Phosphotransferase enzyme family: EMPG_10360 (CRAL-TRIO domain-containing protein); EMPG_15657 (APH domain-containing protein); EMPG_15075 (Phosphatidylinositol transfer protein SFH5); EMPG_14258 (Uncharacterized protein); EMPG_14257 (Uncharacterized protein); EMPG_13292 (CRAL-TRIO domain-containing protein); EMPG_11784 (CRAL-TRIO domain-containing protein)
Spliceosomal complex: EMPG_11157 (WD_REPEATS_REGION domain-containing protein); EMPG_10901 (Pre-mRNA-splicing factor slu7); EMPG_11130 (Uncharacterized protein); EMPG_10729 (Pre-mRNA-splicing factor syf1); EMPG_17749 (Peptidyl-prolyl cis-trans isomerase-like 2); EMPG_17417 (Uncharacterized protein); EMPG_17482 (Uncharacterized protein); EMPG_17445 (Uncharacterized protein); EMPG_17570 (Pre-mRNA-splicing factor ATP-dependent RNA helicase PRP43); EMPG_16927 (U2 small nuclear ribonucleoprotein B); EMPG_17254 (PWI domain-containing protein); EMPG_10990 (Pre-mRNA-splicing factor prp46); EMPG_17001 (PPIase cyclophilin-type domain-containing protein); EMPG_16651 (DUF1716 domain-containing protein); EMPG_16756 (G-patch domain-containing protein); EMPG_16583 (G-patch domain-containing protein); EMPG_16257 (Uncharacterized protein); EMPG_15642 (Pre-mRNA-splicing factor cwc22); EMPG_15584 (Adenosinetriphosphatase); EMPG_15537 (Uncharacterized protein); EMPG_15824 (Uncharacterized protein); EMPG_17383 (Adenosinetriphosphatase); EMPG_15519 (Peptidyl-prolyl cis-trans isomerase); EMPG_15110 (Pre-mRNA-processing protein 45); EMPG_14936 (Peptidylprolyl isomerase); EMPG_15081 (Uncharacterized protein); EMPG_14548 (Adenosinetriphosphatase); EMPG_16281 (Pre-mRNA-splicing factor syf2); EMPG_14129 (Uncharacterized protein); EMPG_16137 (Uncharacterized protein); EMPG_14175 (Uncharacterized protein); EMPG_13729 (Peptidyl-prolyl cis-trans isomerase); EMPG_15865 (Pre-mRNA-splicing factor CLF1); EMPG_13538 (Uncharacterized protein); EMPG_13660 (ATP-dependent RNA helicase DBP3); EMPG_15439 (FHA domain-containing protein); EMPG_13087 (Uncharacterized protein); EMPG_13228 (Pre-mRNA-processing factor 19); EMPG_12870 (Pre-mRNA-splicing factor cef1); EMPG_12814 (Pre-mRNA-splicing factor isy1); EMPG_09533 (Pre-mRNA-splicing factor slt11); EMPG_12595 (Pre-mRNA-splicing factor cwc2); EMPG_11954 (Cir_N domain-containing protein); EMPG_09393 (Pre-mRNA-splicing factor); EMPG_11414 (Uncharacterized protein); EMPG_11909 (RRM domain-containing protein)
Spliceosomal complex: EMPG_11157 (WD_REPEATS_REGION domain-containing protein); EMPG_10901 (Pre-mRNA-splicing factor slu7); EMPG_11130 (Uncharacterized protein); EMPG_10729 (Pre-mRNA-splicing factor syf1); EMPG_17749 (Peptidyl-prolyl cis-trans isomerase-like 2); EMPG_17417 (Uncharacterized protein); EMPG_17482 (Uncharacterized protein); EMPG_17445 (Uncharacterized protein); EMPG_17570 (Pre-mRNA-splicing factor ATP-dependent RNA helicase PRP43); EMPG_16927 (U2 small nuclear ribonucleoprotein B); EMPG_17254 (PWI domain-containing protein); EMPG_10990 (Pre-mRNA-splicing factor prp46); EMPG_16651 (DUF1716 domain-containing protein); EMPG_16756 (G-patch domain-containing protein); EMPG_16257 (Uncharacterized protein); EMPG_15642 (Pre-mRNA-splicing factor cwc22); EMPG_15584 (Adenosinetriphosphatase); EMPG_15537 (Uncharacterized protein); EMPG_17383 (Adenosinetriphosphatase); EMPG_15519 (Peptidyl-prolyl cis-trans isomerase); EMPG_15110 (Pre-mRNA-processing protein 45); EMPG_14936 (Peptidylprolyl isomerase); EMPG_15081 (Uncharacterized protein); EMPG_16281 (Pre-mRNA-splicing factor syf2); EMPG_16137 (Uncharacterized protein); EMPG_14175 (Uncharacterized protein); EMPG_13729 (Peptidyl-prolyl cis-trans isomerase); EMPG_15865 (Pre-mRNA-splicing factor CLF1); EMPG_13538 (Uncharacterized protein); EMPG_13660 (ATP-dependent RNA helicase DBP3); EMPG_13087 (Uncharacterized protein); EMPG_13228 (Pre-mRNA-processing factor 19); EMPG_12870 (Pre-mRNA-splicing factor cef1); EMPG_12814 (Pre-mRNA-splicing factor isy1); EMPG_09533 (Pre-mRNA-splicing factor slt11); EMPG_12595 (Pre-mRNA-splicing factor cwc2); EMPG_11954 (Cir_N domain-containing protein); EMPG_09393 (Pre-mRNA-splicing factor)
Mixed, incl. Generation of catalytic spliceosome for second transesterification step, and Cyclophilin-type peptidyl-prolyl cis-trans isomerase, cyclophilin A-like: EMPG_11157 (WD_REPEATS_REGION domain-containing protein); EMPG_10901 (Pre-mRNA-splicing factor slu7); EMPG_11130 (Uncharacterized protein); EMPG_17749 (Peptidyl-prolyl cis-trans isomerase-like 2); EMPG_17417 (Uncharacterized protein); EMPG_17482 (Uncharacterized protein); EMPG_16927 (U2 small nuclear ribonucleoprotein B); EMPG_17254 (PWI domain-containing protein); EMPG_16257 (Uncharacterized protein); EMPG_15642 (Pre-mRNA-splicing factor cwc22); EMPG_15584 (Adenosinetriphosphatase); EMPG_17383 (Adenosinetriphosphatase); EMPG_15519 (Peptidyl-prolyl cis-trans isomerase); EMPG_15081 (Uncharacterized protein); EMPG_16281 (Pre-mRNA-splicing factor syf2); EMPG_13729 (Peptidyl-prolyl cis-trans isomerase); EMPG_13660 (ATP-dependent RNA helicase DBP3); EMPG_13087 (Uncharacterized protein); EMPG_12595 (Pre-mRNA-splicing factor cwc2); EMPG_11954 (Cir_N domain-containing protein)
